UDP-alpha-D-glucuronate biosynthesis in Wallemia hederae

Class: Nucleotide-sugar biosynthesis. Proteins placed by automatic annotation (unreviewed entries).

Sub-pathway: UDP-alpha-D-glucuronate from UDP-alpha-D-glucose
Step 1 of 1: UDP-glucose 6-dehydrogenase (EC 1.1.1.22). Genes: E3P99_00466 (A0A4T0FVG6)
  UDP-alpha-D-glucose + 2 NAD(+) + H2O = UDP-alpha-D-glucuronate + 2 NADH + 3 H(+) [RHEA:23596]
